Pathway: Fructose and mannose metabolism - Diaphorobacter sp. HDW4A
KEGG pathway dih00051
Organism: Diaphorobacter sp. HDW4A (Prokaryotes > Bacteria > Betaproteobacteria > Diaphorobacter)
Genes are placed on KEGG's reference pathway by orthology. The organism may not use every step.
Class: Metabolism > Carbohydrate metabolism

GDP-Man biosynthesis, Fru-6P => GDP-Man (module M01000, complete in this genome):
Step 1: D-Fructose 6-phosphate <=> D-Mannose 6-phosphate. D-Mannose 6-phosphate <=> D-Fructose 6-phosphate (R00772, EC 5.3.1.8). Catalysed by mannose-1-phosphate guanylyltransferase / mannose-6-phosphate isomerase: G7047_18325.
Step 2: D-Mannose 6-phosphate <=> D-Mannose 1-phosphate (R01818, EC 5.4.2.8). Catalysed by phosphomannomutase: G7047_10320.
Step 3: D-Mannose 1-phosphate => GDP-mannose. GTP + D-Mannose 1-phosphate <=> Diphosphate + GDP-mannose (R00885, EC 2.7.7.13). Catalysed by mannose-1-phosphate guanylyltransferase / mannose-6-phosphate isomerase: G7047_18325.

GDP-6-deoxy-Tal biosynthesis, GDP-Man => GDP-6-deoxy-Tal (module M01019, complete in this genome):
Step 1: GDP-mannose => GDP-4-dehydro-6-deoxy-D-mannose. GDP-mannose <=> GDP-4-dehydro-6-deoxy-D-mannose + H2O (R00888, EC 4.2.1.47). Catalysed by GDPmannose 4,6-dehydratase: gmd (G7047_18275).
Step 2: GDP-4-dehydro-6-deoxy-D-mannose => GDP-6-deoxy-D-talose. GDP-6-deoxy-D-talose + NAD+ <=> GDP-4-dehydro-6-deoxy-D-mannose + NADH + H+ (R03396, EC 1.1.1.135). Catalysed by GDP-6-deoxy-D-talose 4-dehydrogenase: G7047_18270. Alternatively: GDP-6-deoxy-D-talose + NADP+ <=> GDP-4-dehydro-6-deoxy-D-mannose + NADPH + H+ (R03398, EC 1.1.1.135). Catalysed by GDP-6-deoxy-D-talose 4-dehydrogenase: G7047_18270.

Further reactions:
  D-Fructose 6-phosphate => D-Fructose 1,6-bisphosphate. ATP + D-Fructose 6-phosphate <=> ADP + D-Fructose 1,6-bisphosphate (R00756, EC 2.7.1.11). Catalysed by ATP-dependent phosphofructokinase / diphosphate-dependent phosphofructokinase: G7047_01255.
  D-Fructose 1,6-bisphosphate => D-Fructose 6-phosphate. D-Fructose 1,6-bisphosphate + H2O <=> D-Fructose 6-phosphate + Orthophosphate (R00762, EC 3.1.3.11). Catalysed by fructose-1,6-bisphosphatase I: G7047_14175.
  D-Fructose 6-phosphate <=> D-Fructose 1,6-bisphosphate. Diphosphate + D-Fructose 6-phosphate <=> Orthophosphate + D-Fructose 1,6-bisphosphate (R00764, EC 2.7.1.90). Catalysed by ATP-dependent phosphofructokinase / diphosphate-dependent phosphofructokinase: G7047_01255.
  D-Fructose 1,6-bisphosphate <=> D-Glyceraldehyde 3-phosphate. D-Fructose 1,6-bisphosphate <=> Glycerone phosphate + D-Glyceraldehyde 3-phosphate (R01068, EC 4.1.2.13). Catalysed by fructose-bisphosphate aldolase, class II: G7047_26605.
  D-Glyceraldehyde 3-phosphate <=> Glycerone phosphate (R01015, EC 5.3.1.1). Catalysed by triosephosphate isomerase (TIM): G7047_16470.
  D-Fructose 1-phosphate <=> Glycerone phosphate + D-Glyceraldehyde (R02568, EC 4.1.2.13). Catalysed by fructose-bisphosphate aldolase, class II: G7047_26605.
  D-Mannose => D-Mannose 6-phosphate. Protein N(pi)-phospho-L-histidine + D-Mannose <=> Protein histidine + D-Mannose 6-phosphate (R02630, EC 2.7.1.191). Catalysed by mannose PTS system EIIA component: G7047_21355.
  2,4-Diketo-3-deoxy-L-fuconate => (S)-Lactate. 2,4-Diketo-3-deoxy-L-fuconate + H2O <=> (S)-Lactate + Pyruvate (R10691, EC 3.7.1.26). Catalysed by 2,4-didehydro-3-deoxy-L-rhamnonate hydrolase: G7047_08850, G7047_11940.

Modules complete in this genome:
  GDP-Man biosynthesis, Fru-6P => GDP-Man (M01000)
  GDP-6-deoxy-Tal biosynthesis, GDP-Man => GDP-6-deoxy-Tal (M01019)
